Ethanolamine degradation in Photorhabdus thracensis

Class: Amine and polyamine degradation. Proteins placed by automatic annotation (unreviewed entries).

Member: ethanolamine ammonia-lyase (EC 4.3.1.7). Genes: eutB (VY86_16835, A0A0F7LN66), eutC (VY86_16830, A0A0F7LS37)
  ethanolamine = acetaldehyde + NH4(+) [RHEA:15313]
